L-methionine biosynthesis via de novo pathway in Corynebacterium appendicis CIP 107643

Class: Amino-acid biosynthesis. Proteins placed by automatic annotation (unreviewed entries).

Sub-pathway: L-homoserine from L-aspartate
Step 1 of 3: aspartate kinase (EC 2.7.2.4). Genes: SAMN05444817_101161 (A0A1N7IP18)
  L-aspartate + ATP = 4-phospho-L-aspartate + ADP [RHEA:23776]
Step 2 of 3: aspartate-semialdehyde dehydrogenase (EC 1.2.1.11). Genes: asd (SAMN05444817_101160, A0A1N7IP21)
  L-aspartate 4-semialdehyde + phosphate + NADP(+) = 4-phospho-L-aspartate + NADPH + H(+) [RHEA:24284]
Step 3 of 3: homoserine dehydrogenase (EC 1.1.1.3). Genes: SAMN05444817_10213 (A0A1N7ITK7)
  L-homoserine + NAD(+) = L-aspartate 4-semialdehyde + NADH + H(+) [RHEA:15757]
  L-homoserine + NADP(+) = L-aspartate 4-semialdehyde + NADPH + H(+) [RHEA:15761]

Sub-pathway: O-acetyl-L-homoserine from L-homoserine
Step 1 of 1: homoserine O-acetyltransferase (EC 2.3.1.31). Genes: metXA (SAMN05444817_105120, A0A1N7JBE3)
  L-homoserine + acetyl-CoA = O-acetyl-L-homoserine + CoA [RHEA:13701]

Not placed at a step:
Other members. Genes: SAMN05444817_101262 (A0A1N7IQ31)
